Phenylalanine, tyrosine and tryptophan biosynthesis - Erwinia sorbitola
KEGG pathway erwi00400
Organism: Erwinia sorbitola (Prokaryotes > Bacteria > Enterobacteria > Erwinia)
The steps and any description are KEGG's general ones. This genome's genes are matched to them by orthology.
Class: Metabolism > Amino acid metabolism

Shikimate pathway, phosphoenolpyruvate + erythrose-4P => chorismate (module M00022, complete in this genome):
Step 1: Phosphoenolpyruvate + D-Erythrose 4-phosphate => 2-Dehydro-3-deoxy-D-arabino-heptonate 7-phosphate. Phosphoenolpyruvate + D-Erythrose 4-phosphate + H2O <=> 2-Dehydro-3-deoxy-D-arabino-heptonate 7-phosphate + Orthophosphate (R01826, EC 2.5.1.54). Catalysed by 3-deoxy-7-phosphoheptulonate synthase: GN242_04635, GN242_09100, aroG (GN242_14455).
Step 2: 2-Dehydro-3-deoxy-D-arabino-heptonate 7-phosphate => 3-Dehydroquinate. 2-Dehydro-3-deoxy-D-arabino-heptonate 7-phosphate <=> 3-Dehydroquinate + Orthophosphate (R03083, EC 4.2.3.4). Catalysed by 3-dehydroquinate synthase: aroB (GN242_01560).
Step 3: 3-Dehydroquinate <=> 3-Dehydroshikimate. 3-Dehydroquinate <=> 3-Dehydroshikimate + H2O (R03084, EC 4.2.1.10). Catalysed by 3-dehydroquinate dehydratase I: GN242_08035; 3-dehydroquinate dehydratase II: aroQ (GN242_02080).
Step 4: 3-Dehydroshikimate <=> Shikimate. Shikimate + NADP+ <=> 3-Dehydroshikimate + NADPH + H+ (R02413, EC 1.1.1.25). Catalysed by shikimate dehydrogenase: aroE (GN242_01970), GN242_16640.
Step 5: Shikimate => Shikimate 3-phosphate. ATP + Shikimate <=> ADP + Shikimate 3-phosphate (R02412, EC 2.7.1.71). Catalysed by shikimate kinase: aroK (GN242_01555), aroL (GN242_16470).
Step 6: Shikimate 3-phosphate <=> 5-O-(1-Carboxyvinyl)-3-phosphoshikimate. Phosphoenolpyruvate + Shikimate 3-phosphate <=> Orthophosphate + 5-O-(1-Carboxyvinyl)-3-phosphoshikimate (R03460, EC 2.5.1.19). Catalysed by 3-phosphoshikimate 1-carboxyvinyltransferase: aroA (GN242_13600).
Step 7: 5-O-(1-Carboxyvinyl)-3-phosphoshikimate => Chorismate. 5-O-(1-Carboxyvinyl)-3-phosphoshikimate <=> Chorismate + Orthophosphate (R01714, EC 4.2.3.5). Catalysed by chorismate synthase: aroC (GN242_06085).

Tryptophan biosynthesis, chorismate => tryptophan (module M00023, complete in this genome):
Step 1: Chorismate => Anthranilate. Chorismate + Ammonia <=> Anthranilate + Pyruvate + H2O (R00985, EC 4.1.3.27). Catalysed by anthranilate synthase component I: GN242_10800; anthranilate synthase component II: GN242_10805. Alternatively: Chorismate + L-Glutamine <=> Anthranilate + Pyruvate + L-Glutamate (R00986, EC 4.1.3.27). Catalysed by anthranilate synthase component I: GN242_10800; anthranilate synthase component II: GN242_10805.
Step 2: Anthranilate <=> N-(5-Phospho-D-ribosyl)anthranilate. N-(5-Phospho-D-ribosyl)anthranilate + Diphosphate <=> Anthranilate + 5-Phospho-alpha-D-ribose 1-diphosphate (R01073, EC 2.4.2.18). Catalysed by anthranilate phosphoribosyltransferase: trpD (GN242_10810).
Step 3: N-(5-Phospho-D-ribosyl)anthranilate <=> 1-(2-Carboxyphenylamino)-1-deoxy-D-ribulose 5-phosphate (R03509, EC 5.3.1.24). Catalysed by indole-3-glycerol phosphate synthase / phosphoribosylanthranilate isomerase: trpCF (GN242_10815).
Step 4: 1-(2-Carboxyphenylamino)-1-deoxy-D-ribulose 5-phosphate <=> Indoleglycerol phosphate. 1-(2-Carboxyphenylamino)-1-deoxy-D-ribulose 5-phosphate <=> Indoleglycerol phosphate + CO2 + H2O (R03508, EC 4.1.1.48). Catalysed by indole-3-glycerol phosphate synthase / phosphoribosylanthranilate isomerase: trpCF.
Step 5: Indoleglycerol phosphate <=> L-Tryptophan. L-Serine + Indoleglycerol phosphate <=> L-Tryptophan + D-Glyceraldehyde 3-phosphate + H2O (R02722, EC 4.2.1.20). Catalysed by tryptophan synthase alpha chain: trpA (GN242_10825); tryptophan synthase beta chain: trpB (GN242_10820).

Phenylalanine biosynthesis, chorismate => phenylpyruvate => phenylalanine (module M00024, complete in this genome):
Step 1: Chorismate <=> Prephenate (R01715, EC 5.4.99.5). Catalysed by chorismate mutase / prephenate dehydratase: pheA (GN242_04655); chorismate mutase / prephenate dehydrogenase: tyrA (GN242_04640).
Step 2: Prephenate => Phenylpyruvate. Prephenate <=> Phenylpyruvate + H2O + CO2 (R01373, EC 4.2.1.51, 4.2.1.91). Catalysed by cyclohexadienyl dehydratase: GN242_02965; chorismate mutase / prephenate dehydratase: pheA.
Step 3: Phenylpyruvate <=> L-Phenylalanine. L-Phenylalanine + 2-Oxoglutarate <=> Phenylpyruvate + L-Glutamate (R00694, EC 2.6.1.1, 2.6.1.57, 2.6.1.9). Catalysed by aspartate aminotransferase: GN242_07755; aspartate aminotransferase: GN242_13505; histidinol-phosphate aminotransferase: hisC (GN242_07265); aromatic-amino-acid transaminase: GN242_19485.

Tyrosine biosynthesis, chorismate => HPP => tyrosine (module M00025, complete in this genome):
Step 1: Chorismate <=> Prephenate. Reaction R01715 (pheA, tyrA), as in step 1 of module M00024.
Step 2: Prephenate <=> 3-(4-Hydroxyphenyl)pyruvate. Prephenate + NAD+ <=> 3-(4-Hydroxyphenyl)pyruvate + CO2 + NADH + H+ (R01728, EC 1.3.1.12). Catalysed by chorismate mutase / prephenate dehydrogenase: tyrA.
Step 3: 3-(4-Hydroxyphenyl)pyruvate <=> L-Tyrosine. L-Tyrosine + 2-Oxoglutarate <=> 3-(4-Hydroxyphenyl)pyruvate + L-Glutamate (R00734, EC 2.6.1.1, 2.6.1.57, 2.6.1.9). Catalysed by aspartate aminotransferase: GN242_07755; aspartate aminotransferase: GN242_13505; histidinol-phosphate aminotransferase: hisC; aromatic-amino-acid transaminase: GN242_19485.

Further reactions:
  Prephenate => L-Arogenate. Oxaloacetate + L-Arogenate <=> L-Aspartate + Prephenate (R01731, EC 2.6.1.57). Catalysed by aromatic-amino-acid transaminase: GN242_19485.
  L-Arogenate => L-Phenylalanine. L-Arogenate <=> L-Phenylalanine + H2O + CO2 (R00691, EC 4.2.1.51, 4.2.1.91). Catalysed by cyclohexadienyl dehydratase: GN242_02965; chorismate mutase / prephenate dehydratase: pheA.
  Shikimate <=> 3-Dehydroshikimate. Shikimate + PQQ <=> 3-Dehydroshikimate + PQQH2 (R02415, EC 1.1.5.8). Catalysed by quinate dehydrogenase (quinone): GN242_00930, GN242_05265.
  Indoleglycerol phosphate <=> Indole. Indoleglycerol phosphate <=> Indole + D-Glyceraldehyde 3-phosphate (R02340, EC 4.2.1.20). Catalysed by tryptophan synthase alpha chain: trpA; tryptophan synthase beta chain: trpB.
  Indole => L-Tryptophan. L-Serine + Indole <=> L-Tryptophan + H2O (R00674, EC 4.2.1.20). Catalysed by tryptophan synthase alpha chain: trpA; tryptophan synthase beta chain: trpB.
  Quinate <=> 3-Dehydroquinate. Quinate + PQQ <=> PQQH2 + 3-Dehydroquinate (R01873, EC 1.1.5.8). Catalysed by quinate dehydrogenase (quinone): GN242_00930, GN242_05265.

Modules complete in this genome:
  Shikimate pathway, phosphoenolpyruvate + erythrose-4P => chorismate (M00022)
  Tryptophan biosynthesis, chorismate => tryptophan (M00023)
  Phenylalanine biosynthesis, chorismate => phenylpyruvate => phenylalanine (M00024)
  Tyrosine biosynthesis, chorismate => HPP => tyrosine (M00025)
